# Lipoic acid metabolism - Couchioplanes caeruleus
KEGG pathway ccaz00785
Organism: Couchioplanes caeruleus (Prokaryotes > Bacteria > Actinomycetota > Couchioplanes)
The steps and any description are KEGG's general ones. This genome's genes are matched to them by orthology.
Class: Metabolism > Metabolism of cofactors and vitamins

Pyruvate oxidation, pyruvate => acetyl-CoA (module M00307, complete in this genome):
1) Pyruvate + Thiamin diphosphate => 2-(alpha-Hydroxyethyl)thiamine diphosphate. Pyruvate + Thiamin diphosphate <=> 2-(alpha-Hydroxyethyl)thiamine diphosphate + CO2 (R00014, EC 1.2.4.1). Catalysed by pyruvate dehydrogenase E1 component: aceE (COUCH_30835).
2) 2-(alpha-Hydroxyethyl)thiamine diphosphate + Enzyme N6-(lipoyl)lysine <=> [Dihydrolipoyllysine-residue acetyltransferase] S-acetyldihydrolipoyllysine + Thiamin diphosphate (R03270, EC 1.2.4.1). Catalysed by pyruvate dehydrogenase E1 component: aceE.
3) [Dihydrolipoyllysine-residue acetyltransferase] S-acetyldihydrolipoyllysine => Acetyl-CoA + Enzyme N6-(dihydrolipoyl)lysine. Acetyl-CoA + Enzyme N6-(dihydrolipoyl)lysine <=> CoA + [Dihydrolipoyllysine-residue acetyltransferase] S-acetyldihydrolipoyllysine (R02569, EC 2.3.1.12). Catalysed by pyruvate dehydrogenase E2 component (dihydrolipoyllysine-residue acetyltransferase): sucB (COUCH_30405).
  Alternative to steps 1-3: Pyruvate => Acetyl-CoA. Pyruvate + CoA + NAD+ <=> Acetyl-CoA + CO2 + NADH + H+ (R00209, EC 1.2.1.104). Catalysed by pyruvate dehydrogenase E1 component: aceE; dihydrolipoyl dehydrogenase: lpdA (COUCH_30400), lpdA (COUCH_32875); pyruvate dehydrogenase E2 component (dihydrolipoyllysine-residue acetyltransferase): sucB.
4) Enzyme N6-(dihydrolipoyl)lysine <=> Enzyme N6-(lipoyl)lysine. Enzyme N6-(dihydrolipoyl)lysine + NAD+ <=> Enzyme N6-(lipoyl)lysine + NADH + H+ (R07618, EC 1.8.1.4). Catalysed by dihydrolipoyl dehydrogenase: lpdA.

Lipoic acid biosynthesis, plants and bacteria, octanoyl-ACP => dihydrolipoyl-E2/H (module M00881, complete in this genome):
1) Octanoyl-[acp] => [Lipoyl-carrier protein E2]-N6-octanoyl-L-lysine. Octanoyl-[acp] + Lipoyl-carrier protein E2 <=> [Lipoyl-carrier protein E2]-N6-octanoyl-L-lysine + Acyl-carrier protein (R12427, EC 2.3.1.181). Catalysed by lipoyl(octanoyl) transferase: lipB (COUCH_01790), lipB (COUCH_30425).
2) [Lipoyl-carrier protein E2]-N6-octanoyl-L-lysine => Enzyme N6-(dihydrolipoyl)lysine. [Lipoyl-carrier protein E2]-N6-octanoyl-L-lysine + [Fe-S] cluster scaffold protein carrying a [4Fe-4S]2+ cluster + 2 S-Adenosyl-L-methionine + 2 Reduced [2Fe-2S] ferredoxin + 8 H+ <=> Enzyme N6-(dihydrolipoyl)lysine + [Fe-S] cluster scaffold protein + 2 Hydrogen sulfide + 4 Fe2+ + 2 L-Methionine + 2 5'-Deoxyadenosine + 2 Oxidized [2Fe-2S] ferredoxin (R12423, EC 2.8.1.8). Catalysed by lipoyl synthase: lipA (COUCH_30440).
3) From the substrate of step 1: Octanoyl-[acp] => [Glycine cleavage system H]-N6-octanoyl-L-lysine. Octanoyl-[acp] + Glycine cleavage system H <=> [Glycine cleavage system H]-N6-octanoyl-L-lysine + Acyl-carrier protein (R12428, EC 2.3.1.181). Catalysed by lipoyl(octanoyl) transferase: lipB.
4) [Glycine cleavage system H]-N6-octanoyl-L-lysine => Dihydrolipoylprotein. [Glycine cleavage system H]-N6-octanoyl-L-lysine + [Fe-S] cluster scaffold protein carrying a [4Fe-4S]2+ cluster + 2 S-Adenosyl-L-methionine + 2 Reduced [2Fe-2S] ferredoxin + 8 H+ <=> Dihydrolipoylprotein + [Fe-S] cluster scaffold protein + 2 Hydrogen sulfide + 4 Fe2+ + 2 L-Methionine + 2 5'-Deoxyadenosine + 2 Oxidized [2Fe-2S] ferredoxin (R12424, EC 2.8.1.8). Catalysed by lipoyl synthase: lipA.

Glycine cleavage system (module M00621, complete in this genome):
1) Glycine + Lipoylprotein <=> [Protein]-S8-aminomethyldihydrolipoyllysine + CO2 (R03425, EC 1.4.4.2). Catalysed by glycine cleavage system P protein (glycine dehydrogenase): gcvP (COUCH_21275).
2) [Protein]-S8-aminomethyldihydrolipoyllysine + Tetrahydrofolate <=> Dihydrolipoylprotein + 5,10-Methylenetetrahydrofolate + Ammonia (R04125, EC 2.1.2.10). Catalysed by glycine cleavage system T protein (aminomethyltransferase): gcvT (COUCH_30385).
3) Dihydrolipoylprotein <=> Lipoylprotein. Dihydrolipoylprotein + NAD+ <=> Lipoylprotein + NADH + H+ (R03815, EC 1.8.1.4). Catalysed by dihydrolipoyl dehydrogenase: lpdA.
4) From the substrate of step 2: Glycine + Tetrahydrofolate => Ammonia + 5,10-Methylenetetrahydrofolate. Glycine + Tetrahydrofolate + NAD+ <=> 5,10-Methylenetetrahydrofolate + Ammonia + CO2 + NADH + H+ (R01221, EC 1.4.1.27). Catalysed by glycine cleavage system P protein (glycine dehydrogenase): gcvP; dihydrolipoyl dehydrogenase: lpdA; glycine cleavage system T protein (aminomethyltransferase): gcvT; glycine cleavage system H protein: gcvH (COUCH_21410).

Further reactions:
  2-Oxoglutarate + Thiamin diphosphate => 3-Carboxy-1-hydroxypropyl-ThPP. 2-Oxoglutarate + Thiamin diphosphate <=> 3-Carboxy-1-hydroxypropyl-ThPP + CO2 (R00621, EC 1.2.4.2). Catalysed by multifunctional 2-oxoglutarate metabolism enzyme: COUCH_06620.
  3-Carboxy-1-hydroxypropyl-ThPP + Enzyme N6-(lipoyl)lysine <=> [Dihydrolipoyllysine-residue succinyltransferase] S-succinyldihydrolipoyllysine + Thiamin diphosphate (R03316, EC 1.2.4.2). Catalysed by multifunctional 2-oxoglutarate metabolism enzyme: COUCH_06620.
  Links Thiamin diphosphate + 3-Methyl-2-oxobutanoic acid and 2-Methyl-1-hydroxypropyl-ThPP. 3-Methyl-2-oxobutanoic acid + Thiamin diphosphate <=> 2-Methyl-1-hydroxypropyl-ThPP + CO2 (R07599, EC 1.2.4.4). Catalysed by 2-oxoisovalerate dehydrogenase E1 component subunit alpha: pdhA (COUCH_00415); 2-oxoisovalerate dehydrogenase E1 component subunit beta: COUCH_00420; 2-oxoisovalerate dehydrogenase E1 component: COUCH_30825.
  Links 2-Methyl-1-hydroxypropyl-ThPP + Enzyme N6-(lipoyl)lysine and Thiamin diphosphate + [Dihydrolipoyllysine-residue (2-methylpropanoyl)transferase] S-(2-methylpropanoyl)dihydrolipoyllysine. 2-Methyl-1-hydroxypropyl-ThPP + Enzyme N6-(lipoyl)lysine <=> [Dihydrolipoyllysine-residue (2-methylpropanoyl)transferase] S-(2-methylpropanoyl)dihydrolipoyllysine + Thiamin diphosphate (R07600, EC 1.2.4.4). Catalysed by 2-oxoisovalerate dehydrogenase E1 component subunit alpha: pdhA; 2-oxoisovalerate dehydrogenase E1 component subunit beta: COUCH_00420; 2-oxoisovalerate dehydrogenase E1 component: COUCH_30825.
  Links Thiamin diphosphate + 4-Methyl-2-oxopentanoate and 3-Methyl-1-hydroxybutyl-ThPP. 4-Methyl-2-oxopentanoate + Thiamin diphosphate <=> 3-Methyl-1-hydroxybutyl-ThPP + CO2 (R07601, EC 1.2.4.4). Catalysed by 2-oxoisovalerate dehydrogenase E1 component subunit alpha: pdhA; 2-oxoisovalerate dehydrogenase E1 component subunit beta: COUCH_00420; 2-oxoisovalerate dehydrogenase E1 component: COUCH_30825.
  Links 3-Methyl-1-hydroxybutyl-ThPP + Enzyme N6-(lipoyl)lysine and Thiamin diphosphate + [Dihydrolipoyllysine-residue (2-methylpropanoyl)transferase] S-(3-methylbutanoyl)dihydrolipoyllysine. 3-Methyl-1-hydroxybutyl-ThPP + Enzyme N6-(lipoyl)lysine <=> [Dihydrolipoyllysine-residue (2-methylpropanoyl)transferase] S-(3-methylbutanoyl)dihydrolipoyllysine + Thiamin diphosphate (R07602, EC 1.2.4.4). Catalysed by 2-oxoisovalerate dehydrogenase E1 component subunit alpha: pdhA; 2-oxoisovalerate dehydrogenase E1 component subunit beta: COUCH_00420; 2-oxoisovalerate dehydrogenase E1 component: COUCH_30825.
  Links Thiamin diphosphate + (S)-3-Methyl-2-oxopentanoic acid and 2-Methyl-1-hydroxybutyl-ThPP. (S)-3-Methyl-2-oxopentanoic acid + Thiamin diphosphate <=> 2-Methyl-1-hydroxybutyl-ThPP + CO2 (R07603, EC 1.2.4.4). Catalysed by 2-oxoisovalerate dehydrogenase E1 component subunit alpha: pdhA; 2-oxoisovalerate dehydrogenase E1 component subunit beta: COUCH_00420; 2-oxoisovalerate dehydrogenase E1 component: COUCH_30825.
  Links 2-Methyl-1-hydroxybutyl-ThPP + Enzyme N6-(lipoyl)lysine and Thiamin diphosphate + [Dihydrolipoyllysine-residue (2-methylpropanoyl)transferase] S-(2-methylbutanoyl)dihydrolipoyllysine. 2-Methyl-1-hydroxybutyl-ThPP + Enzyme N6-(lipoyl)lysine <=> [Dihydrolipoyllysine-residue (2-methylpropanoyl)transferase] S-(2-methylbutanoyl)dihydrolipoyllysine + Thiamin diphosphate (R07604, EC 1.2.4.4). Catalysed by 2-oxoisovalerate dehydrogenase E1 component subunit alpha: pdhA; 2-oxoisovalerate dehydrogenase E1 component subunit beta: COUCH_00420; 2-oxoisovalerate dehydrogenase E1 component: COUCH_30825.
  [Dihydrolipoyllysine-residue succinyltransferase] S-succinyldihydrolipoyllysine => Succinyl-CoA + Enzyme N6-(dihydrolipoyl)lysine. Succinyl-CoA + Enzyme N6-(dihydrolipoyl)lysine <=> CoA + [Dihydrolipoyllysine-residue succinyltransferase] S-succinyldihydrolipoyllysine (R02570, EC 2.3.1.61). Catalysed by multifunctional 2-oxoglutarate metabolism enzyme: COUCH_06620.

Modules complete in this genome:
  Glycine cleavage system (M00621)
  Pyruvate oxidation, pyruvate => acetyl-CoA (M00307)
  Lipoic acid biosynthesis, plants and bacteria, octanoyl-ACP => dihydrolipoyl-E2/H (M00881)
